Organism: Sinorhizobium americanum. Proteins placed by automatic annotation (unreviewed entries).

Member: fructose-bisphosphate aldolase (EC 4.1.2.13). Genes: cbbA (SAMCFNEI73_pC0392, A0A1L3LVQ8), cbbA (SAMCFNEI73_pC0956, A0A1L3LX68)
  beta-D-fructose 1,6-bisphosphate = D-glyceraldehyde 3-phosphate + dihydroxyacetone phosphate [RHEA:14729]

Pathway: Calvin cycle (carbohydrate biosynthesis) in Sinorhizobium americanum.
